# cAMP signaling pathway - Mus musculus (house mouse)
KEGG pathway mmu04024
Organism: Mus musculus (house mouse) (Eukaryotes > Animals > Mammals > Rodents)
Class: Environmental Information Processing > Signal transduction

cAMP is one of the most common and universal second messengers, and its formation is promoted by adenylyl cyclase (AC) activation after ligation of G protein-coupled receptors (GPCRs) by ligands including hormones, neurotransmitters, and other signaling molecules. cAMP regulates pivotal physiologic processes including metabolism, secretion, calcium homeostasis, muscle contraction, cell fate, and gene transcription. cAMP acts directly on three main targets: protein kinase A (PKA), the exchange protein activated by cAMP (Epac), and cyclic nucleotide-gated ion channels (CNGCs). PKA modulates, via phosphorylation, a number of cellular substrates, including transcription factors, ion channels, transporters, exchangers, intracellular Ca2+ -handling proteins, and the contractile machinery. Epac proteins function as guanine nucleotide exchange factors (GEFs) for both Rap1 and Rap2. Various effector proteins, including adaptor proteins implicated in modulation of the actin cytoskeleton, regulators of G proteins of the Rho family, and phospholipases, relay signaling downstream from Rap.

[Interactions and regulation]
  Prostaglandin I2 activates Adcyap1r1 group (Adcyap1r1, Adora2a, Adrb1, Adrb2, Crhr1, Crhr2, Drd1, Drd5, Fshr, Glp1r, Htr4, Htr6, Lhcgr, Mc2r, Npr1, Ptger2, Tshr, Vipr2, Gpr119, Gipr).
  Adcyap1r1 group activates Gnas.
  Gnas activates Adcy4 group (Adcy4, Adcy3, Adcy6, Adcy7, Adcy8, Adcy9, Adcy2, Adcy5, Adcy1).
  Adcy4 group activates 3',5'-Cyclic AMP.
  3',5'-Cyclic AMP activates Hcn2/Hcn4, Cnga1 group (Cnga1, Cnga2, Cnga3, Cnga4, Cngb3, Cngb1), Rapgef3/Rapgef4, Prkaca/Prkacb and Popdc1/Popdc2/Popdc3.
  Rapgef3/Rapgef4 activates Rras/Rras2, Mapk10/Mapk8/Mapk9 and Rap1a/Rap1b.
  Rras/Rras2 activates Pld1/Pld2 and Plce1.
  Plce1 activates Diacylglycerol and D-myo-Inositol 1,4,5-trisphosphate.
  Pld1/Pld2 activates Phosphatidate.
  Rap1a/Rap1b activates Plce1, Tiam1, Vav1/Vav2/Vav3, Arap3, Afdn, Pik3ca group (Pik3ca, Pik3cd, Pik3r1, Pik3r2, Pik3r3, Pik3cb), Braf and Raf1.
  Vav1/Vav2/Vav3 activates Rac3/Rac1/Rac2.
  Rac3/Rac1/Rac2 activates Pak1.
  Tiam1 activates Rac3/Rac1/Rac2.
  Arap3 inhibits Rhoa/4930544G11Rik.
  Braf activates Map2k1/Map2k2 by phosphorylation.
  Map2k1/Map2k2 activates Mapk1/Mapk3 by phosphorylation.
  Mapk1/Mapk3 activates Creb1 group (Creb1, Creb3, Creb3l2, Creb3l3, Creb5, Creb3l1, Creb3l4) by phosphorylation.
  Creb1 group induces expression of Bdnf, Fos and Jun.
  Raf1 activates Map2k1/Map2k2 by phosphorylation.
  Pik3ca group indirectly activates Akt1/Akt2/Akt3.
  Prkaca/Prkacb activates Sox9 and Orai1.
  Prkaca/Prkacb inhibits Bad, Rhoa/4930544G11Rik, Nfatc1, Gli3 and Raf1 by phosphorylation.
  Prkaca/Prkacb activates Ppp1r1b, the complex of Crebbp/Ep300 + Creb1 group, the complex of Nfkb1/Rela + Nfkbia, Ppara, Pln, Ryr2, Grin1 group (Grin1, Grin2a, Grin2b, Grin2c, Grin2d, Grin3b, Grin3a), Gria1 group (Gria1, Gria2, Gria4, Gria3), Cftr, Fxyd1, Slc9a1, Atp2b2 group (Atp2b2, Atp2b3, Atp2b4, Atp2b1), Cacna1c group (Cacna1c, Cacna1d, Cacna1s, Cacna1f), Pde4c group (Pde4c, Pde3b, Pde4a, Pde4b, Pde4d, Pde10a, Pde3a), Lipe and Tnni3 by phosphorylation.
  Ppp1r1b inhibits Ppp1ca group (Ppp1ca, Ppp1cb, Ppp1cc, Ppp1ccb).
  Ppp1ca group inhibits Creb1 group.
  Gli3 induces expression of Gli1, Ptch1 and Hhip.
  Nfatc1 induces expression of F2r.
  Ppara induces expression of Acox1/Acox3.
  Sox9 induces expression of Amh.
  Rhoa/4930544G11Rik activates Rock1/Rock2.
  Rock1/Rock2 inhibits Ppp1r12a by phosphorylation.
  Ppp1r12a inhibits Myl9 by dephosphorylation.
  Fxyd1 binds Atp1a1 group (Atp1a1, Atp1b1, Atp1b2, Atp1b3, Fxyd2, Atp1a3, Atp1a4, Atp1b4, Atp1a2).
  Popdc1/Popdc2/Popdc3 binds Kcnk2.
  Oleoylethanolamide activates Adcyap1r1 group.
  L-Adrenaline activates Adcyap1r1 group and Adora1 group (Adora1, Adrb2, Chrm1, Drd2, Ednra, Htr1a, Htr1b, Htr1d, Htr1f, Npy1r, Oxtr, Ptger3, Sstr1, Sstr2, Sstr5, Ghsr, Ffar2, Gabbr2, Hcar1, Chrm2, Gabbr1, Hcar2, Sucnr1).
  Adora1 group activates Gnai1/Gnai2/Gnai3.
  Gnai1/Gnai2/Gnai3 inhibits Adcy4 group.
  Vip activates Adcyap1r1 group.
  Gcg activates Adcyap1r1 group.
  Gpha2/Gphb5 activates Adcyap1r1 group.
  L-Noradrenaline activates Adcyap1r1 group and Adora1 group.
  Cga/Tshb activates Adcyap1r1 group.
  Gip activates Adcyap1r1 group.
  Nppa activates Adcyap1r1 group.
  Crh activates Adcyap1r1 group.
  Cga/Fshb activates Adcyap1r1 group.
  Adcyap1 activates Adcyap1r1 group.
  Pomc activates Adcyap1r1 group.
  Cga/Lhb activates Adcyap1r1 group.
  Serotonin activates Adcyap1r1 group and Adora1 group.
  HCO3- activates Adcy10.
  Adcy10 activates 3',5'-Cyclic AMP.
  Calcium cation activates Adcy10.
  Dopamine activates Adcyap1r1 group and Adora1 group.
  3-Hydroxyoctanoate activates Adora1 group.
  4-Aminobutanoate activates Adora1 group.
  Edn1/Edn2/Edn3 activates Adora1 group.
  (S)-Lactate activates Adora1 group.
  Sst activates Adora1 group.
  Adenosine activates Adcyap1r1 group and Adora1 group.
  Acetylcholine activates Adora1 group.
  (R)-3-Hydroxybutanoate activates Adora1 group.
  Succinate activates Adora1 group.
  Prostaglandin E2 activates Adcyap1r1 group and Adora1 group.
  Npy activates Adora1 group.
  Ghrl activates Adora1 group.
  Oxt activates Adora1 group.
  Calcium cation activates Calm1 group (Calm1, Calm2, Calm3, Calm5, Calml3, Calml4, Calm4).
  Calm1 group activates Adcy4 group.
  Camk2d group (Camk2d, Camk2a, Camk2b, Camk2g, Camk4) inhibits Adcy4 group.
  Camk2d group inhibits Pde4c group by phosphorylation.
  Nfkb1/Rela induces expression of Amh.

[Genes]
  Adcy4 (104110): adenylate cyclase type 4 [K08044; EC 4.6.1.1]
  Adcy3 (104111): adenylate cyclase type 3 isoform 1 [K08043; EC 4.6.1.1]
  Arap3 (106952): arf-GAP with Rho-GAP domain, ANK repeat and PH domain-containing protein 3 isoform 1 [K12490]
  Camk2d (108058): calcium/calmodulin-dependent protein kinase type II subunit delta isoform 2 [K04515; EC 2.7.11.17]
  Orai1 (109305): calcium release-activated calcium channel protein 1 [K16056]
  Npy (109648): pro-neuropeptide Y preproprotein [K05232]
  Braf (109880): serine/threonine-protein kinase B-raf [K04365; EC 2.7.11.1]
  Rap1a (109905): ras-related protein Rap-1A [K04353]
  Raf1 (110157): RAF proto-oncogene serine/threonine-protein kinase isoform 1 [K04366; EC 2.7.11.1]
  Pde4c (110385): cAMP-specific 3',5'-cyclic phosphodiesterase 4C isoform 1 [K13293; EC 3.1.4.53]
  Acox1 (11430): peroxisomal acyl-coenzyme A oxidase 1 isoform 2 [K00232; EC 1.3.3.6]
  Adcy6 (11512): adenylate cyclase type 6 isoform 2 [K08046; EC 4.6.1.1]
  Adcy7 (11513): adenylate cyclase type 7 [K08047; EC 4.6.1.1]
  Adcy8 (11514): adenylate cyclase type 8 isoform 1 [K08048; EC 4.6.1.1]
  Adcy9 (11515): adenylate cyclase type 9 isoform 1 [K08049; EC 4.6.1.1]
  Adcyap1 (11516): pituitary adenylate cyclase-activating polypeptide isoform 1 preproprotein [K05262]
  Adcyap1r1 (11517): pituitary adenylate cyclase-activating polypeptide type I receptor isoform 1 precursor [K04587]
  Adora1 (11539): adenosine receptor A1 isoform a [K04265]
  Adora2a (11540): adenosine receptor A2a [K04266]
  Adrb1 (11554): beta-1 adrenergic receptor [K04141]
  Adrb2 (11555): beta-2 adrenergic receptor [K04142]
  Akt1 (11651): RAC-alpha serine/threonine-protein kinase isoform 1 [K04456; EC 2.7.11.1]
  Akt2 (11652): RAC-beta serine/threonine-protein kinase [K04456; EC 2.7.11.1]
  Amh (11705): muellerian-inhibiting factor precursor [K04665]
  Rhoa (11848): transforming protein RhoA precursor [K04513]
  Atp1a1 (11928): sodium/potassium-transporting ATPase subunit alpha-1 [K01539; EC 7.2.2.13]
  Atp1b1 (11931): sodium/potassium-transporting ATPase subunit beta-1 [K01540]
  Atp1b2 (11932): sodium/potassium-transporting ATPase subunit beta-2 [K01540]
  Atp1b3 (11933): sodium/potassium-transporting ATPase subunit beta-3 isoform 1 [K01540]
  Fxyd2 (11936): sodium/potassium-transporting ATPase subunit gamma isoform a [K01538]
  Atp2a1 (11937): sarcoplasmic/endoplasmic reticulum calcium ATPase 1 [K05853; EC 7.2.2.10]
  Atp2a2 (11938): sarcoplasmic/endoplasmic reticulum calcium ATPase 2 isoform b [K05853; EC 7.2.2.10]
  Atp2b2 (11941): plasma membrane calcium-transporting ATPase 2 isoform 1 [K05850; EC 7.2.2.10]
  Bad (12015): bcl2-associated agonist of cell death isoform 1 [K02158]
  Bdnf (12064): brain-derived neurotrophic factor isoform 2 preproprotein [K04355]
  Cacna1c (12288): voltage-dependent L-type calcium channel subunit alpha-1C isoform 2 [K04850]
  Cacna1d (12289): voltage-dependent L-type calcium channel subunit alpha-1D isoform 3 [K04851]
  Cacna1s (12292): voltage-dependent L-type calcium channel subunit alpha-1S isoform 2 [K04857]
  Calm1 (12313): calmodulin-1 isoform 2 [K02183]
  Calm2 (12314): calmodulin-2 isoform 1 [K02183]
  Calm3 (12315): calmodulin-3 [K02183]
  Camk2a (12322): calcium/calmodulin-dependent protein kinase type II subunit alpha isoform 2 [K04515; EC 2.7.11.17]
  Camk2b (12323): calcium/calmodulin-dependent protein kinase type II subunit beta isoform 2 [K04515; EC 2.7.11.17]
  Camk2g (12325): calcium/calmodulin-dependent protein kinase type II subunit gamma isoform 1 [K04515; EC 2.7.11.17]
  Camk4 (12326): calcium/calmodulin-dependent protein kinase type IV [K05869; EC 2.7.11.17]
  Cftr (12638): cystic fibrosis transmembrane conductance regulator [K05031; EC 5.6.1.6]
  Cga (12640): glycoprotein hormones alpha chain precursor [K08522]
  Chrm1 (12669): muscarinic acetylcholine receptor M1 [K04129]
  Cnga1 (12788): cGMP-gated cation channel alpha-1 [K04948]
  Cnga2 (12789): cyclic nucleotide-gated olfactory channel [K04949]
  Cnga3 (12790): cyclic nucleotide-gated cation channel alpha-3 isoform 2 [K04950]
  Creb1 (12912): cyclic AMP-responsive element-binding protein 1 isoform A [K05870]
  Creb3 (12913): cyclic AMP-responsive element-binding protein 3 [K09048]
  Crebbp (12914): histone lysine acetyltransferase CREBBP [K04498; EC 2.3.1.48]
  Crh (12918): corticoliberin preproprotein [K05256]
  Crhr1 (12921): corticotropin-releasing factor receptor 1 isoform 1 precursor [K04578]
  Crhr2 (12922): corticotropin-releasing factor receptor 2 isoform 3 precursor [K04579]
  Drd1 (13488): D(1A) dopamine receptor [K04144]
  Drd2 (13489): D(2) dopamine receptor isoform 1 [K04145]
  Drd5 (13492): D(1B) dopamine receptor [K05840]
  Edn1 (13614): endothelin-1 preproprotein [K16366]
  Edn2 (13615): endothelin-2 preproprotein [K16367]
  Edn3 (13616): endothelin-3 preproprotein [K05227]
  Ednra (13617): endothelin-1 receptor precursor [K04197]
  F2r (14062): proteinase-activated receptor 1 precursor [K03914]
  Fos (14281): protein c-Fos [K04379]
  Fshb (14308): follitropin subunit beta precursor [K05250]
  Fshr (14309): follicle-stimulating hormone receptor precursor [K04247]
  Gcg (14526): pro-glucagon preproprotein [K05259]
  Gip (14607): gastric inhibitory polypeptide preproprotein [K05258]
  Gli1 (14632): zinc finger protein GLI1 [K16797]
  Gli3 (14634): transcriptional activator GLI3 [K06230]
  Glp1r (14652): glucagon-like peptide 1 receptor precursor [K04581]
  Gnai1 (14677): guanine nucleotide-binding protein G(i) subunit alpha-1 [K04630]
  Gnai2 (14678): guanine nucleotide-binding protein G(i) subunit alpha-2 [K04630]
  Gnai3 (14679): guanine nucleotide-binding protein G(i) subunit alpha-3 [K04630]
  Gnas (14683): protein GNAS isoform XLas [K04632]
  Gria1 (14799): glutamate receptor 1 isoform 1 precursor [K05197]
  Gria2 (14800): glutamate receptor 2 isoform 1 precursor [K05198]
  Gria4 (14802): glutamate receptor 4 isoform 2 precursor [K05200]
  Grin1 (14810): glutamate receptor ionotropic, NMDA 1 isoform 1 precursor [K05208]
  Grin2a (14811): glutamate receptor ionotropic, NMDA 2A precursor [K05209]
  Grin2b (14812): glutamate receptor ionotropic, NMDA 2B precursor [K05210]
  Grin2c (14813): glutamate receptor ionotropic, NMDA 2C precursor [K05211]
  Grin2d (14814): glutamate receptor ionotropic, NMDA 2D precursor [K05212]
  Hcn2 (15166): potassium/sodium hyperpolarization-activated cyclic nucleotide-gated channel 2 [K04955]
  Hhip (15245): hedgehog-interacting protein isoform 1 precursor [K06231]
  Htr1a (15550): 5-hydroxytryptamine receptor 1A [K04153]
  Htr1b (15551): 5-hydroxytryptamine receptor 1B [K04153]
  Htr1d (15552): 5-hydroxytryptamine receptor 1D [K04153]
  Htr1f (15557): 5-hydroxytryptamine receptor 1F [K04153]
  Htr4 (15562): 5-hydroxytryptamine receptor 4 isoform 1 [K04160]
  Htr6 (15565): 5-hydroxytryptamine receptor 6 [K04162]
  Jun (16476): transcription factor Jun [K04448]
  Kcnk2 (16526): potassium channel subfamily K member 2 isoform 1 [K04913]
  Lhb (16866): lutropin subunit beta precursor [K08521]
  Lhcgr (16867): lutropin-choriogonadotropic hormone receptor isoform 1 precursor [K04248]
  Lipe (16890): hormone-sensitive lipase isoform 2 [K07188; EC 3.1.1.79]
  Gpha2 (170458): glycoprotein hormone alpha-2 precursor [K25483]
  Grin3b (170483): glutamate receptor ionotropic, NMDA 3B precursor [K05214]
  Rac3 (170758): ras-related C3 botulinum toxin substrate 3 [K07861]
  Mc2r (17200): adrenocorticotropic hormone receptor [K04200]
  Afdn (17356): afadin [K05702]
  Ppp1r12a (17931): protein phosphatase 1 regulatory subunit 12A isoform 1 [K06270]
  Nfatc1 (18018): nuclear factor of activated T-cells, cytoplasmic 1 isoform 3 [K04446]
  Nfkb1 (18033): nuclear factor NF-kappa-B p105 subunit isoform 1 [K02580]
  Nfkbia (18035): NF-kappa-B inhibitor alpha [K04734]
  Npr1 (18160): atrial natriuretic peptide receptor 1 precursor [K12323; EC 4.6.1.2]
  Npy1r (18166): neuropeptide Y receptor type 1 [K04204]
  Oxt (18429): oxytocin-neurophysin 1 preproprotein [K05243]
  Oxtr (18430): oxytocin receptor isoform 1 [K04229]
  Pak1 (18479): serine/threonine-protein kinase PAK 1 isoform 2 [K04409; EC 2.7.11.1]
  Pde3b (18576): cGMP-inhibited 3',5'-cyclic phosphodiesterase 3B [K13296; EC 3.1.4.17]
  Pde4a (18577): cAMP-specific 3',5'-cyclic phosphodiesterase 4A isoform 5 [K13293; EC 3.1.4.53]
  Pde4b (18578): cAMP-specific 3',5'-cyclic phosphodiesterase 4B isoform 2 [K13293; EC 3.1.4.53]
  Pik3ca (18706): phosphatidylinositol 4,5-bisphosphate 3-kinase catalytic subunit alpha isoform [K00922; EC 2.7.1.153]
  Pik3cd (18707): phosphatidylinositol 4,5-bisphosphate 3-kinase catalytic subunit delta isoform isoform a [K00922; EC 2.7.1.153]
  Pik3r1 (18708): phosphatidylinositol 3-kinase regulatory subunit alpha isoform 2 [K02649]
  Pik3r2 (18709): phosphatidylinositol 3-kinase regulatory subunit beta isoform 1 [K02649]
  Pik3r3 (18710): phosphatidylinositol 3-kinase regulatory subunit gamma isoform 1 [K02649]
  Prkaca (18747): cAMP-dependent protein kinase catalytic subunit alpha isoform 1 [K04345; EC 2.7.11.11]
  Prkacb (18749): cAMP-dependent protein kinase catalytic subunit beta isoform 1 [K04345; EC 2.7.11.11]
  Pld1 (18805): phospholipase D1 isoform 1 [K01115; EC 3.1.4.4]
  Pld2 (18806): phospholipase D2 isoform 2 [K01115; EC 3.1.4.4]
  Pln (18821): cardiac phospholamban [K05852]
  Pomc (18976): pro-opiomelanocortin preproprotein [K05228]
  Ppara (19013): peroxisome proliferator-activated receptor alpha [K07294]
  Ppp1ca (19045): serine/threonine-protein phosphatase PP1-alpha catalytic subunit [K06269; EC 3.1.3.16]
  Ppp1cb (19046): serine/threonine-protein phosphatase PP1-beta catalytic subunit [K06269; EC 3.1.3.16]
  Ppp1cc (19047): serine/threonine-protein phosphatase PP1-gamma catalytic subunit isoform 1 [K06269; EC 3.1.3.16]
  Ppp1r1b (19049): protein phosphatase 1 regulatory subunit 1B isoform 1 [K15494]
  Ptch1 (19206): protein patched homolog 1 isoform a [K06225]
  Ptger2 (19217): prostaglandin E2 receptor EP2 subtype [K04259]
  Ptger3 (19218): prostaglandin E2 receptor EP3 subtype isoform 1 [K04260]
  Rac1 (19353): ras-related C3 botulinum toxin substrate 1 isoform 2 [K04392]
  Rac2 (19354): ras-related C3 botulinum toxin substrate 2 [K07860]
  Rela (19697): transcription factor p65 isoform 1 [K04735]
  Rock1 (19877): rho-associated protein kinase 1 [K04514; EC 2.7.11.39]
  Rock2 (19878): rho-associated protein kinase 2 [K17388; EC 2.7.11.39]
  Rras (20130): ras-related protein R-Ras isoform 1 [K07829]
  Ryr2 (20191): ryanodine receptor 2 [K04962]
  Slc9a1 (20544): sodium/hydrogen exchanger 1 isoform 1 [K05742]
  Sst (20604): somatostatin precursor [K05237]
  Sstr1 (20605): somatostatin receptor type 1 [K04217]
  Sstr2 (20606): somatostatin receptor type 2 isoform A [K04218]
  Sstr5 (20609): somatostatin receptor type 5 [K04221]
  Sox9 (20682): transcription factor SOX-9 [K18435]
  Ghsr (208188): growth hormone secretagogue receptor type 1 [K04284]
  Creb3l2 (208647): cyclic AMP-responsive element-binding protein 3-like protein 2 [K09048]
  Creb3l3 (208677): cyclic AMP-responsive element-binding protein 3-like protein 3 [K09048]
  Adcy2 (210044): adenylate cyclase type 2 [K08042; EC 4.6.1.1]
  Rap1b (215449): ras-related protein Rap-1b [K07836]
  Gphb5 (217674): glycoprotein hormone beta-5 precursor [K25484]
  Tiam1 (21844): rho guanine nucleotide exchange factor TIAM1 isoform 1 [K05731]
  Tnni3 (21954): troponin I, cardiac muscle [K12044]
  Tshb (22094): thyrotropin subunit beta precursor [K05251]
  Tshr (22095): thyrotropin receptor isoform 1 precursor [K04249]
  Vav1 (22324): proto-oncogene vav isoform 1 [K05730]
  Vav2 (22325): guanine nucleotide exchange factor VAV2 [K05730]
  Vip (22353): VIP peptides isoform 2 preproprotein [K05264]
  Vipr2 (22355): vasoactive intestinal polypeptide receptor 2 isoform 1 precursor [K04590]
  Rapgef3 (223864): rap guanine nucleotide exchange factor 3 isoform 2 [K08014]
  Adcy5 (224129): adenylate cyclase type 5 isoform 1 [K08045; EC 4.6.1.1]
  Nppa (230899): natriuretic peptides A preproprotein [K12334]
  Creb5 (231991): cyclic AMP-responsive element-binding protein 5 isoform 1 [K09047]
  Atp1a3 (232975): sodium/potassium-transporting ATPase subunit alpha-3 isoform 2 [K01539; EC 7.2.2.13]
  Ffar2 (233079): free fatty acid receptor 2 [K04328]
  Cnga4 (233649): cyclic nucleotide-gated cation channel alpha-4 [K04951]
  Gpr119 (236781): glucose-dependent insulinotropic receptor [K08424]
  Akt3 (23797): RAC-gamma serine/threonine-protein kinase [K04456; EC 2.7.11.1]
  Popdc1 (23828): blood vessel epicardial substance [K21108]
  Pde4d (238871): cAMP-specific 3',5'-cyclic phosphodiesterase 4D isoform 1 [K13293; EC 3.1.4.53]
  Abcc4 (239273): ATP-binding cassette sub-family C member 4 isoform 1 [K05673]
  Pde10a (23984): cAMP and cAMP-inhibited cGMP 3',5'-cyclic phosphodiesterase 10A isoform 1 [K18438; EC 3.1.4.17, 3.1.4.35]
  Gabbr2 (242425): gamma-aminobutyric acid type B receptor subunit 2 precursor [K04615]
  Grin3a (242443): glutamate receptor ionotropic, NMDA 3A isoform 1 precursor [K05213]
  Hcar1 (243270): hydroxycarboxylic acid receptor 1 [K08401]
  Chrm2 (243764): muscarinic acetylcholine receptor M2 [K04130]
  Map2k1 (26395): dual specificity mitogen-activated protein kinase kinase 1 isoform 1 [K04368; EC 2.7.12.2]
  Map2k2 (26396): dual specificity mitogen-activated protein kinase kinase 2 isoform 1 [K04369; EC 2.7.12.2]
  Mapk1 (26413): mitogen-activated protein kinase 1 [K04371; EC 2.7.11.24]
  Mapk10 (26414): mitogen-activated protein kinase 10 isoform 1 [K04440; EC 2.7.11.24]
  Mapk3 (26417): mitogen-activated protein kinase 3 [K04371; EC 2.7.11.24]
  Mapk8 (26419): mitogen-activated protein kinase 8 isoform 1 [K04440; EC 2.7.11.24]
  Mapk9 (26420): mitogen-activated protein kinase 9 isoform beta2 [K04440; EC 2.7.11.24]
  Creb3l1 (26427): cyclic AMP-responsive element-binding protein 3-like protein 1 [K09048]
  Adcy10 (271639): adenylate cyclase type 10 isoform 1 [K11265; EC 4.6.1.1]
  Atp1a4 (27222): sodium/potassium-transporting ATPase subunit alpha-4 [K01539; EC 7.2.2.13]
  Cngb3 (30952): cyclic nucleotide-gated cation channel beta-3 [K04953]
  Atp2b3 (320707): plasma membrane calcium-transporting ATPase 3 isoform 2 [K05850; EC 7.2.2.10]
  Ep300 (328572): histone acetyltransferase p300 [K04498; EC 2.3.1.48]
  Hcn4 (330953): potassium/sodium hyperpolarization-activated cyclic nucleotide-gated channel 4 [K04957]
  Cngb1 (333329): cyclic nucleotide-gated cation channel beta-1 isoform 1 [K04952]
  Atp2b4 (381290): plasma membrane calcium-transporting ATPase 4 isoform b [K05850; EC 7.2.2.10]
  Gipr (381853): gastric inhibitory polypeptide receptor precursor [K04580]
  Adcy1 (432530): adenylate cyclase type 1 [K08041; EC 4.6.1.1]
  Ppp1ccb (434233): protein phosphatase 1 catalytic subunit gamma B [K06269; EC 3.1.3.16]
  Calm5 (494124): calmodulin 5 [K02183]
  Atp2a3 (53313): sarcoplasmic/endoplasmic reticulum calcium ATPase 3 isoform a [K05853; EC 7.2.2.10]
  Gria3 (53623): glutamate receptor 3 isoform a precursor [K05199]
  Gabbr1 (54393): gamma-aminobutyric acid type B receptor subunit 1 isoform 1 precursor [K04615]
  Pde3a (54611): cGMP-inhibited 3',5'-cyclic phosphodiesterase 3A [K19021; EC 3.1.4.17]
  Cacna1f (54652): voltage-dependent L-type calcium channel subunit alpha-1F [K04853]
  Fxyd1 (56188): phospholemman isoform b precursor [K13360]
  Rapgef4 (56508): rap guanine nucleotide exchange factor 4 isoform 1 [K04351]
  Vav3 (57257): guanine nucleotide exchange factor VAV3 isoform 1 [K05730]
  Ghrl (58991): appetite-regulating hormone isoform 1 preproprotein [K05254]
  Popdc2 (64082): popeye domain-containing protein 2 isoform 2 [K26206]
  Rras2 (66922): ras-related protein R-Ras2 [K07830]
  4930544G11Rik (67653): ras homolog gene family, member A-like [K04513]
  Atp1b4 (67821): protein ATP1B4 isoform 1 [K01540]
  Atp2b1 (67972): plasma membrane calcium-transporting ATPase 1 isoform 2 [K05850; EC 7.2.2.10]
  Calml3 (70405): calmodulin-like protein 3 [K02183]
  Plce1 (74055): 1-phosphatidylinositol 4,5-bisphosphate phosphodiesterase epsilon-1 [K05860; EC 3.1.4.11]
  Pik3cb (74769): phosphatidylinositol 4,5-bisphosphate 3-kinase catalytic subunit beta isoform [K00922; EC 2.7.1.153]
  Calml4 (75600): calmodulin-like protein 4 isoform a [K02183]
  Creb3l4 (78284): cyclic AMP-responsive element-binding protein 3-like protein 4 isoform 1 [K09048]
  Popdc3 (78977): popeye domain-containing protein 3 [K26207]
  Calm4 (80796): calmodulin-4 [K02183]
  Hcar2 (80885): hydroxycarboxylic acid receptor 2 [K08402]
  Acox3 (80911): peroxisomal acyl-coenzyme A oxidase 3 isoform a [K00232; EC 1.3.3.6]
  Sucnr1 (84112): succinate receptor 1 [K10042]
  Atp1a2 (98660): sodium/potassium-transporting ATPase subunit alpha-2 [K01539; EC 7.2.2.13]
  Myl9 (98932): myosin regulatory light polypeptide 9 isoform a [K12755]

[Compounds on the reference map, across all species]
AMP; Succinate; Calcium cation; H+; Diacylglycerol; (S)-Lactate; Adenosine; Potassium cation; HCO3-; 4-Aminobutanoate; Phosphatidate; L-Noradrenaline; 3',5'-Cyclic AMP; Prostaglandin E2; Cl-; Serotonin; L-Adrenaline; (R)-3-Hydroxybutanoate; D-myo-Inositol 1,4,5-trisphosphate; Prostaglandin I2; Sodium cation; Acetylcholine; Dopamine; Oleoylethanolamide; 3-Hydroxyoctanoate

[Related pathways]
  Fatty acid degradation; Rap1 signaling pathway; Calcium signaling pathway; PI3K-Akt signaling pathway; Apoptosis; Cardiac muscle contraction; Hedgehog signaling pathway; Long-term potentiation; Olfactory transduction; Pancreatic secretion; Bile secretion

[References]
  Fimia GM and Sassone-Corsi P. Cyclic AMP signalling. J Cell Sci 114:1971-2 (2001)
  Serezani CH et al. Cyclic AMP: master regulator of innate immune cell function. Am J Respir Cell Mol Biol 39:127-32 (2008) doi:10.1165/rcmb.2008-0091TR
  Oldenburger A et al. Multiple facets of cAMP signalling and physiological impact: cAMP compartmentalization in the lung. Pharmaceuticals (Basel) 5:1291-331 (2012) doi:10.3390/ph5121291
  Ahuja M et al. cAMP and Ca signaling in secretory epithelia: Crosstalk and synergism. Cell Calcium 55:385-393 (2014) doi:10.1016/j.ceca.2014.01.006
  Shirshev SV. Role of Epac proteins in mechanisms of cAMP-dependent immunoregulation. Biochemistry (Mosc) 76:981-98 (2011) doi:10.1134/S000629791109001X
  Roscioni SS et al. Epac: effectors and biological functions. Naunyn Schmiedebergs Arch Pharmacol 377:345-57 (2008) doi:10.1007/s00210-007-0246-7
  Roberts OL and Dart C. cAMP signalling in the vasculature: the role of Epac (exchange protein directly activated by cAMP). Biochem Soc Trans 42:89-97 (2014) doi:10.1042/BST20130253
  Schaub MC et al. Integration of calcium with the signaling network in cardiac myocytes. J Mol Cell Cardiol 41:183-214 (2006) doi:10.1016/j.yjmcc.2006.04.005
  Triposkiadis F et al. The sympathetic nervous system in heart failure physiology, pathophysiology, and clinical implications. J Am Coll Cardiol 54:1747-62 (2009) doi:10.1016/j.jacc.2009.05.015
  Saucerman JJ and McCulloch AD. Mechanistic systems models of cell signaling networks: a case study of myocyte adrenergic regulation. Prog Biophys Mol Biol 85:261-78 (2004) doi:10.1016/j.pbiomolbio.2004.01.005
  Yang JH and Saucerman JJ. Computational models reduce complexity and accelerate insight into cardiac signaling networks. Circ Res 108:85-97 (2011) doi:10.1161/CIRCRESAHA.110.223602
  Taggart P et al. Anger, emotion, and arrhythmias: from brain to heart. Front Physiol 2:67 (2011) doi:10.3389/fphys.2011.00067
  Bozzi Y et al. Cell signaling underlying epileptic behavior. Front Behav Neurosci 5:45 (2011) doi:10.3389/fnbeh.2011.00045
  Lizcano JM et al. Regulation of BAD by cAMP-dependent protein kinase is mediated via phosphorylation of a novel site, Ser155. Biochem J 349:547-57 (2000) doi:10.1042/bj3490547
  Gerlo S et al. Cyclic AMP: a selective modulator of NF-kappaB action. Cell Mol Life Sci 68:3823-41 (2011) doi:10.1007/s00018-011-0757-8
  Lauder JM. Neurotransmitters as growth regulatory signals: role of receptors and second messengers. Trends Neurosci 16:233-40 (1993) PMID:7688165
  Voglis G and Tavernarakis N. The role of synaptic ion channels in synaptic plasticity. EMBO Rep 7:1104-10 (2006) doi:10.1038/sj.embor.7400830
  Altarejos JY and Montminy M. CREB and the CRTC co-activators: sensors for hormonal and metabolic signals. Nat Rev Mol Cell Biol 12:141-51 (2011) doi:10.1038/nrm3072
  Bozzi Y and Borrelli E. The role of dopamine signaling in epileptogenesis. Front Cell Neurosci 7:157 (2013) doi:10.3389/fncel.2013.00157
  Ceulemans H and Bollen M. Functional diversity of protein phosphatase-1, a cellular economizer and reset button. Physiol Rev 84:1-39 (2004) doi:10.1152/physrev.00013.2003
  Lipinski RJ et al. Unique and complimentary activities of the Gli transcription factors in Hedgehog signaling. Exp Cell Res 312:1925-38 (2006) doi:10.1016/j.yexcr.2006.02.019
  Lasala C et al. SOX9 and SF1 are involved in cyclic AMP-mediated upregulation of anti-Mullerian gene expression in the testicular prepubertal Sertoli cell line SMAT1. Am J Physiol Endocrinol Metab 301:E539-47 (2011) doi:10.1152/ajpendo.00187.2011
  Rosenkranz AC et al. Regulation of protease-activated receptor-1 by vasodilatory prostaglandins via NFAT. Cardiovasc Res 83:778-84 (2009) doi:10.1093/cvr/cvp163
  Lazennec G et al. Activation of peroxisome proliferator-activated receptors (PPARs) by their ligands and protein kinase A activators. Mol Endocrinol 14:1962-75 (2000) doi:10.1210/mend.14.12.0575
  Murthy KS. Signaling for contraction and relaxation in smooth muscle of the gut. Annu Rev Physiol 68:345-74 (2006) doi:10.1146/annurev.physiol.68.040504.094707
  Birukova AA et al. Epac/Rap and PKA are novel mechanisms of ANP-induced Rac-mediated pulmonary endothelial barrier protection. J Cell Physiol 215:715-24 (2008) doi:10.1002/jcp.21354
  Houslay MD and Milligan G. Tailoring cAMP-signalling responses through isoform multiplicity. Trends Biochem Sci 22:217-24 (1997) PMID:9204709
